AGORA2 Corynebacterium glucuronolyticum ATCC 51866: Methane metabolism
Organism: Corynebacterium glucuronolyticum ATCC 51866
3 reactions and 3 genes.

reaction | equation | compartment | EC | gene rule | PMID
6P3HXI: 6-phospho-3-hexuloisomerase | D-arabino-6-Phospho-hex-3-ulose <=> D-Fructose 6-phosphate | cytosol | 5.3.1.27 | WP_005392990.1 or HMPREF0293_RS00800 | -
FALDGAT: alpha,beta-Dihydroxyethyl-TPP:formaldehyde glycolaldehydetransferase | alpha,beta-Dihydroxyethyl-ThDP + formaldehyde <=> glycerone + H+ + Thiamine diphosphate | cytosol | - | WP_005389840.1 | -
X5PGAT: D-Xylulose-5-phosphate:formaldehyde glycolaldehydetransferase | formaldehyde + D-xylulose 5-phosphate(2-) <=> glycerone + Glyceraldehyde 3-phosphate | cytosol | - | WP_005389840.1 | -